Biosynthesis of various plant secondary metabolites - Vibrio diabolicus
KEGG pathway vdb00999
Organism: Vibrio diabolicus (Prokaryotes > Bacteria > other Gammaproteobacteria > Vibrio)
Projected from a reference pathway through KEGG orthologs, so not all of it need apply to this organism.
Class: Metabolism > Biosynthesis of other secondary metabolites

Reactions:
  L-Methionine => S-Adenosyl-L-methionine. Orthophosphate + Diphosphate + S-Adenosyl-L-methionine <=> ATP + L-Methionine + H2O (R00177, EC 2.5.1.6). Catalysed by S-adenosylmethionine synthetase: metK (AL552_21735).
  3-Dehydroshikimate => 3,5-Dehydroshikimate. 3-Dehydroshikimate + NADP+ <=> 3,5-Dehydroshikimate + NADPH + H+ (R12885, EC 1.1.1.25). Catalysed by shikimate dehydrogenase: AL552_24755.
